Coenzyme A biosynthesis in Natrialba hulunbeirensis JCM 10989

Class: Cofactor biosynthesis. Proteins placed by automatic annotation (unreviewed entries).

Sub-pathway: CoA from (R)-pantothenate
Step 3 of 5: phosphopantothenoylcysteine decarboxylase (EC 4.1.1.36); phosphopantothenate--cysteine ligase (CTP) (EC 6.3.2.5). Genes: coaBC (C483_15217, L9ZQB9)
  N-[(R)-4-phosphopantothenoyl]-L-cysteine + H(+) = (R)-4'-phosphopantetheine + CO2 [RHEA:16793]
  (R)-4'-phosphopantothenate + L-cysteine + CTP = N-[(R)-4-phosphopantothenoyl]-L-cysteine + CMP + diphosphate + H(+) [RHEA:19397]
Step 4 of 5: pantetheine-phosphate adenylyltransferase (EC 2.7.7.3). Genes: coaD (C483_02456, M0A9H5)
  (R)-4'-phosphopantetheine + ATP + H(+) = 3'-dephospho-CoA + diphosphate [RHEA:19801]

Not placed at a step:
Member: 3-methyl-2-oxobutanoate hydroxymethyltransferase (EC 2.1.2.11). Genes: panB (C483_03570, M0A8J1)
  (6R)-5,10-methylene-5,6,7,8-tetrahydrofolate + 3-methyl-2-oxobutanoate + H2O = 2-dehydropantoate + (6S)-5,6,7,8-tetrahydrofolate [RHEA:11824]
Member: 2-dehydropantoate 2-reductase (EC 1.1.1.169). Genes: C483_11366 (L9ZX66)
  (R)-pantoate + NADP(+) = 2-dehydropantoate + NADPH + H(+) [RHEA:16233]
  (R)-pantoate + NAD(+) = 2-dehydropantoate + NADH + H(+) [RHEA:61292]
Member: aspartate 1-decarboxylase (EC 4.1.1.11). Genes: mfnA (C483_14440, L9ZUA3)
  L-aspartate + H(+) = beta-alanine + CO2 [RHEA:19497]
Member: 4-phosphopantoate--beta-alanine ligase (EC 6.3.2.36). Genes: C483_04444 (M0A982)
  (R)-4-phosphopantoate + beta-alanine + ATP = (R)-4'-phosphopantothenate + AMP + diphosphate + H(+) [RHEA:27930]
Member: pantoate kinase (EC 2.7.1.169). Genes: C483_04454 (M0A571)
  (R)-pantoate + ATP = (R)-4-phosphopantoate + ADP + H(+) [RHEA:28246]
Member: GTP-dependent dephospho-CoA kinase (EC 2.7.1.237). Genes: C483_07302 (M0A1X1)
  3'-dephospho-CoA + GTP = GDP + CoA + H(+) [RHEA:61156]
